A KEGG organism pathway
Organism: Vibrio astriarenae (Prokaryotes > Bacteria > other Gammaproteobacteria > Vibrio)
Projected from a reference pathway through KEGG orthologs, so not all of it need apply to this organism.

Reaction sequence 1:
1) D-Glucose 1-phosphate => dTDP-glucose. dTTP + D-Glucose 1-phosphate <=> Diphosphate + dTDP-glucose (R02328, EC 2.7.7.24). Catalysed by glucose-1-phosphate thymidylyltransferase: rfbA (GT360_13610).
2) dTDP-glucose => dTDP-4-oxo-6-deoxy-D-glucose. dTDP-glucose <=> dTDP-4-oxo-6-deoxy-D-glucose + H2O (R06513, EC 4.2.1.46). Catalysed by dTDP-glucose 4,6-dehydratase: rfbB (GT360_13585).
3) dTDP-4-oxo-6-deoxy-D-glucose <=> dTDP-4-dehydro-beta-L-rhamnose (R06514, EC 5.1.3.13). Catalysed by dTDP-4-dehydrorhamnose 3,5-epimerase: rfbC (GT360_13605).
4) dTDP-4-dehydro-beta-L-rhamnose => dTDP-L-rhamnose. dTDP-L-rhamnose + NADP+ <=> dTDP-4-dehydro-beta-L-rhamnose + NADPH + H+ (R02777, EC 1.1.1.133). Catalysed by dTDP-4-dehydrorhamnose reductase: GT360_05990, rfbD (GT360_13590).

Name of this pathway: Polyketide sugar unit biosynthesis - Vibrio astriarenae
KEGG pathway vas00523
Class: Metabolism > Metabolism of terpenoids and polyketides

Modules complete in this genome:
dTDP-L-Rha biosynthesis, Glc-1P => dTDP-L-Rha (M00793)
